MapMan bin: Cell cycle organisation > cell cycle control > cyclin-dependent regulation > cyclin activities > cyclin (CYCD)
Species: Glycine max
Database: MapMan bin assignment (PLAZA 5.0)
Identifier: 13.1.1.1.4
Parent bin: Cell cycle organisation > cell cycle control > cyclin-dependent regulation > cyclin activities

Genes assigned to this bin (37):
LOC100802683 LOC100799323 LOC547739 LOC100780266 LOC100785030 LOC100807175 LOC100812660 LOC100780369 LOC100799763 LOC100798996 LOC100775224 LOC100804102 LOC100811122 LOC100803873 LOC100794010 LOC100792867 LOC100805075 LOC100799985 LOC100779104 LOC100781193 LOC100795892 LOC100783875 LOC100527160 LOC100811659 LOC100820404
LOC100799951 LOC100798728 LOC100818190 LOC100776178 LOC100792420 LOC100798140 LOC100782569 LOC100808000 LOC100778578 LOC100789224 LOC100800570 LOC547740
